Acetyl-CoA biosynthesis in Amycolatopsis alba DSM 44262

Class: Metabolic intermediate biosynthesis. Proteins placed by automatic annotation (unreviewed entries).

Sub-pathway: acetyl-CoA from acetate
Step 1 of 2: acetate kinase (EC 2.7.2.1). Genes: ackA (CFP75_31125, A0A229RG15)
  acetate + ATP = acetyl phosphate + ADP [RHEA:11352]
